# Novobiocin biosynthesis - Serinicoccus hydrothermalis
KEGG pathway serj00401
Organism: Serinicoccus hydrothermalis (Prokaryotes > Bacteria > Actinomycetota > Serinicoccus)
Genes are placed on KEGG's reference pathway by orthology. The organism may not use every step.
Class: Metabolism > Biosynthesis of other secondary metabolites

[Reactions]
* L-Tyrosine <=> 3-(4-Hydroxyphenyl)pyruvate. L-Tyrosine + 2-Oxoglutarate <=> 3-(4-Hydroxyphenyl)pyruvate + L-Glutamate (R00734, EC 2.6.1.1, 2.6.1.9). Catalysed by aspartate aminotransferase: SGUI_2496, SGUI_2882; histidinol-phosphate aminotransferase: SGUI_0430, SGUI_2145, SGUI_2450.
* Prephenate => 3-(4-Hydroxyphenyl)pyruvate. Prephenate + NAD+ <=> 3-(4-Hydroxyphenyl)pyruvate + CO2 + NADH + H+ (R01728, EC 1.3.1.12). Catalysed by chorismate mutase / prephenate dehydrogenase: SGUI_1154.
